Path2Models BMID000000140800: Aminoacyl-tRNA biosynthesis
Organism: Pseudovibrio sp. (strain FO-BEG1)
22 reactions and 30 genes.
The model assigns no subsystems; reactions are grouped by the KEGG pathway of their KEGG reaction, so a group may be only a fragment of its pathway. Arrows are two-way because the pipeline did not curate directions.

- (6S)-5,6,7,8-tetrahydrofolate + N-formylmethionyl-tRNA(fMet) <=> 10-formyltetrahydrofolate(2-) + Met-tRNA(Met) in the intracellular. 10-Formyltetrahydrofolate:L-methionyl-tRNA N-formyltransferase (EC 2.1.2.9), encoded by PSE_1060.
- H(+) + diphosphate(3-) + AMP + Met-tRNA(Met) <=> ATP + L-methionine zwitterion + tRNA(Met) in the intracellular. L-Methionine:tRNAMet ligase (AMP-forming) (EC 6.1.1.10), encoded by PSE_3144.
- H(+) + ATP + L-cysteine zwitterion + tRNA(Cys) <=> diphosphate(3-) + AMP + L-cysteinyl-tRNA(Cys) in the intracellular. L-Cysteine:tRNA(Cys) ligase (AMP-forming) (EC 6.1.1.16), encoded by PSE_2663 or PSE_4514.
- ATP + L-glutamate + tRNA(Glu) <=> diphosphate(3-) + AMP + L-glutamyl-tRNA(Glu) in the intracellular. L-glutamate:tRNA(Glu) ligase (AMP-forming) (EC 6.1.1.17, 6.1.1.24), encoded by PSE_2656 or PSE_3390.
- H2O + ATP + L-glutamine zwitterion + L-glutamyl-tRNA(Glu) <=> 2 H(+) + ADP + L-glutamate + Gln-tRNA(Gln) + phosphate in the intracellular. Glu-tRNA(Gln):L-glutamine amido-ligase(ADP-forming) (EC 6.3.5.7), encoded by PSE_1844 or PSE_2236 or PSE_3756 or PSE_3767 or PSE_3768 or PSE_5021.
- H2O + ATP + L-glutamine zwitterion + L-aspartyl-tRNA(Asn) <=> 2 H(+) + ADP + L-glutamate + Asn-tRNA(Asn) + phosphate in the intracellular. Asp-tRNA(Asn):L-glutamine amido-ligase (ADP-forming) (EC 6.3.5.6), encoded by PSE_1844 or PSE_2236 or PSE_3756 or PSE_3767 or PSE_3768 or PSE_5021.
- H(+) + diphosphate(3-) + AMP + L-isoleucyl-tRNA(Ile) <=> L-isoleucine zwitterion + ATP + tRNA(Ile) in the intracellular. L-Isoleucine:tRNA(Ile) ligase (AMP-forming) (EC 6.1.1.5), encoded by PSE_1499.
- H(+) + diphosphate(3-) + AMP + L-histidyl-tRNA(His) <=> L-histidine zwitterion + ATP + tRNA(His) in the intracellular. L-Histidine:tRNA(His) ligase (AMP-forming) (EC 6.1.1.21), encoded by PSE_1475.
- H(+) + diphosphate(3-) + AMP + L-phenylalanyl-tRNA(Phe) <=> ATP + tRNA(Phe) + L-phenylalanine in the intracellular. L-Phenylalanine:tRNA(Ala) ligase (AMP-forming) (EC 6.1.1.20), encoded by PSE_0956 or PSE_0957.
- 2 H(+) + diphosphate(3-) + AMP + Arg-tRNA(Arg) <=> ATP + L-argininium(1+) + tRNA(Arg) in the intracellular. L-Arginine:tRNA(Arg) ligase (AMP-forming) (EC 6.1.1.19), encoded by PSE_3246.
- H(+) + diphosphate(3-) + AMP + glycyl-tRNA(Gly) <=> glycine + ATP + tRNA(Gly) in the intracellular. glycine:tRNA(Gly) ligase (AMP-forming) (EC 6.1.1.14), encoded by PSE_1613 or PSE_1616.
- ATP + L-aspartate(1-) + tRNA(Asp) <=> diphosphate(3-) + AMP + L-aspartyl-tRNA(Asn) in the intracellular. L-Aspartate:tRNA(Asp) ligase (AMP-forming) (EC 6.1.1.12, 6.1.1.23), encoded by PSE_2772.
- H(+) + diphosphate(3-) + AMP + L-seryl-tRNA(Ser) <=> ATP + L-serine + tRNA(Ser) in the intracellular. L-Serine:tRNA(Ser) ligase (AMP-forming) (EC 6.1.1.11), encoded by PSE_3237.
- H(+) + ATP + L-serine + tRNA(Sec) <=> diphosphate(3-) + AMP + L-seryl-tRNA(Sec) in the intracellular. L-serine:tRNASec ligase (AMP-forming) (EC 6.1.1.11), encoded by PSE_3237.
- H(+) + diphosphate(3-) + AMP + L-valyl-tRNA(Val) <=> L-valine zwitterion + ATP + tRNA(Val) in the intracellular. L-Valine:tRNAVal ligase (AMP-forming) (EC 6.1.1.9), encoded by PSE_3484.
- H(+) + diphosphate(3-) + AMP + Ala-tRNA(Ala) <=> ATP + L-alanine zwitterion + tRNA(Ala) in the intracellular. L-Alanine:tRNA(Ala) ligase (AMP-forming) (EC 6.1.1.7), encoded by PSE_4069.
- H(+) + ATP + L-lysinium(1+) + MNXM95609 <=> diphosphate(3-) + AMP + L-lysyl-tRNA(Lys) in the intracellular. L-Lysine:tRNALys ligase (AMP-forming) (EC 6.1.1.6), encoded by PSE_1711.
- H(+) + diphosphate(3-) + AMP + Leu-tRNA(Leu) <=> L-leucine zwitterion + ATP + tRNA(Leu) in the intracellular. L-Leucine:tRNA(Leu) ligase (AMP-forming) (EC 6.1.1.4), encoded by PSE_0293.
- H(+) + diphosphate(3-) + AMP + L-threonyl-tRNA(Thr) <=> L-threonine zwitterion + ATP + tRNA(Thr) in the intracellular. L-Threonine:tRNA(Thr) ligase (AMP-forming) (EC 6.1.1.3), encoded by PSE_3965.
- H(+) + diphosphate(3-) + AMP + L-tryptophyl-tRNA(Trp) <=> ATP + tRNA(Trp) + L-tryptophan zwitterion in the intracellular. L-Tryptophan -tRNA(Trp) ligase (AMP-forming) (EC 6.1.1.2), encoded by PSE_0342.
- H(+) + diphosphate(3-) + AMP + L-tyrosyl-tRNA(Tyr) <=> ATP + L-tyrosine zwitterion + tRNA(Tyr) in the intracellular. L-Tyrosine:tRNA(Tyr) ligase (AMP-forming) (EC 6.1.1.1), encoded by PSE_1582 or PSE_3463.
- H(+) + diphosphate(3-) + AMP + L-prolyl-tRNA(Pro) <=> L-proline + ATP + tRNA(Pro) in the intracellular. L-proline:tRNA(Pro) ligase (AMP-forming) (EC 6.1.1.15), encoded by PSE_3419.